Organism: Corynebacterium cystitidis DSM 20524. Proteins placed by automatic annotation (unreviewed entries).

Member: tRNA (guanine(46)-N(7))-methyltransferase (EC 2.1.1.33). Genes: trmB (SAMN05661109_01365, A0A1H9TAK5)
  guanosine(46) in tRNA + S-adenosyl-L-methionine = N(7)-methylguanosine(46) in tRNA + S-adenosyl-L-homocysteine [RHEA:42708]

Pathway: N(7)-methylguanine-tRNA biosynthesis (trna modification) in Corynebacterium cystitidis DSM 20524.
